MapMan bin: RNA biosynthesis > RNA polymerase II-dependent transcription > transcription co-activation > SAGA histone acetyltransferase complex > HAT histone acetyltransferase module
Species: Solanum tuberosum
Database: MapMan bin assignment (Mercator4 v7, UniTato)
Identifier: 14.3.4.3.1
Parent bin: RNA biosynthesis > RNA polymerase II-dependent transcription > transcription co-activation > SAGA histone acetyltransferase complex
Child terms with annotated genes: 14 > 3 > 4 > 3 > 1 > 1 (1); 14 > 3 > 4 > 3 > 1 > 2 (2); RNA biosynthesis > RNA polymerase II-dependent transcription > transcription co-activation > SAGA histone acetyltransferase complex > HAT histone acetyltransferase module > component *(SCS1/SCS2) (3); RNA biosynthesis > RNA polymerase II-dependent transcription > transcription co-activation > SAGA histone acetyltransferase complex > HAT histone acetyltransferase module > component *(SGF29) (1)

14 > 3 > 4 > 3 > 1 > 1 (1):
- Soltu.DM.10G010480

14 > 3 > 4 > 3 > 1 > 2 (2):
- Soltu.DM.05G024580
- Soltu.DM.07G015650

RNA biosynthesis > RNA polymerase II-dependent transcription > transcription co-activation > SAGA histone acetyltransferase complex > HAT histone acetyltransferase module > component *(SCS1/SCS2) (3):
Soltu.DM.11G006430, Soltu.DM.07G012100, Soltu.DM.05G015960

RNA biosynthesis > RNA polymerase II-dependent transcription > transcription co-activation > SAGA histone acetyltransferase complex > HAT histone acetyltransferase module > component *(SGF29) (1):
Soltu.DM.02G033520
